Organism: Priestia filamentosa. Proteins placed by automatic annotation (unreviewed entries).

Sub-pathway: glycerone phosphate from L-rhamnose
Step 1 of 3: L-rhamnose isomerase (EC 5.3.1.14). Genes: rhaA (BEH_08955, A0A0H4KHD6)
  L-rhamnopyranose = L-rhamnulose [RHEA:23160]
Step 2 of 3: rhamnulokinase (EC 2.7.1.5). Genes: rhaB (BEH_08950, A0A1X7DYW3)
  L-rhamnulose + ATP = L-rhamnulose 1-phosphate + ADP + H(+) [RHEA:20117]
Step 3 of 3: rhamnulose-1-phosphate aldolase (EC 4.1.2.19). Genes: rhaD (BEH_08995, A0A0H4KRJ1)
  L-rhamnulose 1-phosphate = (S)-lactaldehyde + dihydroxyacetone phosphate [RHEA:19689]

Pathway: L-rhamnose degradation (carbohydrate degradation) in Priestia filamentosa.
